Organism: Leucobacter denitrificans. Proteins placed by automatic annotation (unreviewed entries).

Sub-pathway: IMP from 5-formamido-1-(5-phospho-D-ribosyl)imidazole-4-carboxamide
Step 1 of 1: IMP cyclohydrolase (EC 3.5.4.10); phosphoribosylaminoimidazolecarboxamide formyltransferase (EC 2.1.2.3). Genes: purH (H9L06_03915, A0A7G9S6K0)
  IMP + H2O = 5-formamido-1-(5-phospho-D-ribosyl)imidazole-4-carboxamide [RHEA:18445]
  (6R)-10-formyltetrahydrofolate + 5-amino-1-(5-phospho-beta-D-ribosyl)imidazole-4-carboxamide = 5-formamido-1-(5-phospho-D-ribosyl)imidazole-4-carboxamide + (6S)-5,6,7,8-tetrahydrofolate [RHEA:22192]

Sub-pathway: N(1)-(5-phospho-D-ribosyl)glycinamide from 5-phospho-alpha-D-ribose 1-diphosphate
Step 1 of 2: amidophosphoribosyltransferase (EC 2.4.2.14). Genes: purF (H9L06_10000, A0A7G9S3Z0)
  5-phospho-beta-D-ribosylamine + L-glutamate + diphosphate = 5-phospho-alpha-D-ribose 1-diphosphate + L-glutamine + H2O [RHEA:14905]
Step 2 of 2: phosphoribosylamine--glycine ligase (EC 6.3.4.13). Genes: purD (H9L06_04930, A0A7G9S723)
  5-phospho-beta-D-ribosylamine + glycine + ATP = N(1)-(5-phospho-beta-D-ribosyl)glycinamide + ADP + phosphate + H(+) [RHEA:17453]

Sub-pathway: N(2)-formyl-N(1)-(5-phospho-D-ribosyl)glycinamide from N(1)-(5-phospho-D-ribosyl)glycinamide (10-formyl THF route)
Step 1 of 1: phosphoribosylglycinamide formyltransferase 1 (EC 2.1.2.2). Genes: purN (H9L06_03920, A0A7G9S6K1)
  N(1)-(5-phospho-beta-D-ribosyl)glycinamide + (6R)-10-formyltetrahydrofolate = N(2)-formyl-N(1)-(5-phospho-beta-D-ribosyl)glycinamide + (6S)-5,6,7,8-tetrahydrofolate + H(+) [RHEA:15053]

Sub-pathway: 5-amino-1-(5-phospho-D-ribosyl)imidazole from N(2)-formyl-N(1)-(5-phospho-D-ribosyl)glycinamide
Step 1 of 2: phosphoribosylformylglycinamidine synthase (EC 6.3.5.3). Genes: purS (H9L06_04945, A0A7G9S725), purL (H9L06_04985, A0A7G9S731)
  N(2)-formyl-N(1)-(5-phospho-beta-D-ribosyl)glycinamide + L-glutamine + ATP + H2O = 2-formamido-N(1)-(5-O-phospho-beta-D-ribosyl)acetamidine + L-glutamate + ADP + phosphate + H(+) [RHEA:17129]
Step 1 of 2: phosphoribosylformylglycinamidine synthase (EC 6.3.5.3); glutaminase (EC 3.5.1.2). Genes: purQ (H9L06_04950, A0A7G9S726)
  N(2)-formyl-N(1)-(5-phospho-beta-D-ribosyl)glycinamide + L-glutamine + ATP + H2O = 2-formamido-N(1)-(5-O-phospho-beta-D-ribosyl)acetamidine + L-glutamate + ADP + phosphate + H(+) [RHEA:17129]
  L-glutamine + H2O = L-glutamate + NH4(+) [RHEA:15889]
Step 2 of 2: phosphoribosylformylglycinamidine cyclo-ligase (EC 6.3.3.1). Genes: purM (H9L06_10005, A0A7G9S843)
  2-formamido-N(1)-(5-O-phospho-beta-D-ribosyl)acetamidine + ATP = 5-amino-1-(5-phospho-beta-D-ribosyl)imidazole + ADP + phosphate + H(+) [RHEA:23032]

Sub-pathway: 5-amino-1-(5-phospho-D-ribosyl)imidazole-4-carboxylate from 5-amino-1-(5-phospho-D-ribosyl)imidazole (N5-CAIR route)
Step 1 of 2: 5-(carboxyamino)imidazole ribonucleotide synthase (EC 6.3.4.18). Genes: purK (H9L06_09060, A0A7G9S3H8)
  5-amino-1-(5-phospho-beta-D-ribosyl)imidazole + hydrogencarbonate + ATP = 5-carboxyamino-1-(5-phospho-D-ribosyl)imidazole + ADP + phosphate + 2 H(+) [RHEA:19317]
Step 2 of 2: 5-(carboxyamino)imidazole ribonucleotide mutase (EC 5.4.99.18). Genes: purE (H9L06_09065, A0A7G9S3H9)
  5-carboxyamino-1-(5-phospho-D-ribosyl)imidazole + H(+) = 5-amino-1-(5-phospho-D-ribosyl)imidazole-4-carboxylate [RHEA:13193]

Sub-pathway: 5-amino-1-(5-phospho-D-ribosyl)imidazole-4-carboxamide from 5-amino-1-(5-phospho-D-ribosyl)imidazole-4-carboxylate
Step 1 of 2: phosphoribosylaminoimidazolesuccinocarboxamide synthase (EC 6.3.2.6). Genes: purC (H9L06_04940, A0A7G9S7S4)
  5-amino-1-(5-phospho-D-ribosyl)imidazole-4-carboxylate + L-aspartate + ATP = (2S)-2-[5-amino-1-(5-phospho-beta-D-ribosyl)imidazole-4-carboxamido]succinate + ADP + phosphate + 2 H(+) [RHEA:22628]
Step 2 of 2: adenylosuccinate lyase (EC 4.3.2.2). Genes: purB (H9L06_07920, A0A7G9S2Y5)
  (2S)-2-[5-amino-1-(5-phospho-beta-D-ribosyl)imidazole-4-carboxamido]succinate = 5-amino-1-(5-phospho-beta-D-ribosyl)imidazole-4-carboxamide + fumarate [RHEA:23920]
  N(6)-(1,2-dicarboxyethyl)-AMP = fumarate + AMP [RHEA:16853]

Sub-pathway: formate from 10-formyl-5,6,7,8-tetrahydrofolate
Step 1 of 1: formyltetrahydrofolate deformylase (EC 3.5.1.10). Genes: purU (H9L06_05730, A0A7G9S7U5)
  (6R)-10-formyltetrahydrofolate + H2O = (6S)-5,6,7,8-tetrahydrofolate + formate + H(+) [RHEA:19833]

Pathway: IMP biosynthesis via de novo pathway (purine metabolism) in Leucobacter denitrificans.
